Organism: Davidia involucrata
Source: MapMan bin assignment (PLAZA 5.0)

Endoribonuclease (10):
Dinv34062, Dinv29801, Dinv33833, Dinv16398, Dinv27115, Dinv17425, Dinv34937, Dinv22771, Dinv12641, Dinv19160

Regulatory factor (18):
Dinv04807, Dinv03103, Dinv28650, Dinv36723, Dinv09355, Dinv34551, Dinv18004, Dinv18071, Dinv43444, Dinv22179, Dinv36260, Dinv01669, Dinv27951, Dinv16872, Dinv10615, Dinv06875, Dinv42278, Dinv23411

Regulatory factor (4):
Dinv20410 Dinv25534 Dinv37847 Dinv42417

Regulatory factor (4):
Dinv22269, Dinv04525, Dinv04524, Dinv13881

Ribonuclease (2):
Dinv13697, Dinv23243

MapMan bin: RNA processing > mRNA sequestration
Identifier: 16.8
Parent bin: RNA processing
Child terms with annotated genes: RNA processing > mRNA sequestration > mRNA endoribonuclease (G3BP) (10); RNA processing > mRNA sequestration > mRNA-binding regulatory factor (TZF) (18); RNA processing > mRNA sequestration > mRNA-binding regulatory factor (UBP1) (4); RNA processing > mRNA sequestration > mRNA-binding regulatory factor (RBP45/47) (4); RNA processing > mRNA sequestration > ribonuclease (TSN) (2)
